Organism: Serinicoccus hydrothermalis. Proteins placed by automatic annotation (unreviewed entries).

Member: molybdopterin molybdotransferase (EC 2.10.1.1). Genes: SGUI_1378 (A0A1B1NBK2)
  adenylyl-molybdopterin + molybdate = Mo-molybdopterin + AMP + H(+) [RHEA:35047]
Member: GTP 3',8-cyclase (EC 4.1.99.22). Genes: moaA (SGUI_2252, A0A1B1NDX5)
  GTP + AH2 + S-adenosyl-L-methionine = (8S)-3',8-cyclo-7,8-dihydroguanosine 5'-triphosphate + 5'-deoxyadenosine + L-methionine + A + H(+) [RHEA:49576]
Member: cyclic pyranopterin monophosphate synthase (EC 4.6.1.17). Genes: moaC (SGUI_1377, A0A1B1NBH2)
  (8S)-3',8-cyclo-7,8-dihydroguanosine 5'-triphosphate = cyclic pyranopterin phosphate + diphosphate [RHEA:49580]
Other members. Genes: SGUI_2253 (A0A1B1NDY1)

Pathway: molybdopterin biosynthesis (cofactor biosynthesis) in Serinicoccus hydrothermalis.
